Myo-inositol biosynthesis in Tupaia belangeri chinensis

Class: Polyol metabolism. Proteins placed by automatic annotation (unreviewed entries).

Sub-pathway: myo-inositol from D-glucose 6-phosphate
Step 1 of 2: inositol-3-phosphate synthase (EC 5.5.1.4). Genes: TREES_T100014723 (L9KXE2)
  D-glucose 6-phosphate = 1D-myo-inositol 3-phosphate [RHEA:10716]
